Heme O biosynthesis in Rhizobium mesoamericanum STM3625

Class: Porphyrin-containing compound metabolism. Proteins placed by automatic annotation (unreviewed entries).

Sub-pathway: heme O from protoheme
Step 1 of 1: heme o synthase (EC 2.5.1.141). Genes: ctaB (BN77_1825, K0PDR6)
  heme b + (2E,6E)-farnesyl diphosphate + H2O = Fe(II)-heme o + diphosphate [RHEA:28070]
